Organism: Homo sapiens
Evidence: text mining, prediction, high-throughput screens or automatic expansion of pathway diagrams; not curated as such by hand

Text-mined or predicted regulation:
- Transcription factors without a cited paper, each regulates transcription of [this gene product]: E2F1 [RegNetwork, TRED, DoRothEA confidence D]; EGR1, ESR1, FOXA1, SOX2, STAT1, TFAP2C, ZNF263 [PAZAR, DoRothEA confidence D]; FOS, NFYA, NFYB, SP1 [ENCODE-proximal]; GATA3 [JASPAR, PAZAR, DoRothEA confidence C]; IRF3 [ReMap, DoRothEA confidence D]

Target: CEP89
Identifier: Q96ST8
Protein name: Centrosomal protein of 89 kDa